Organism: Fragaria vesca
Source: MapMan bin assignment (PLAZA 5.0)

Subgroup 1 (4):
FvH4_5g08480, FvH4_3g38460, FvH4_7g07140, FvH4_3g27850

MapMan bin: Lipid metabolism > lipid degradation > phospholipase activities > phospholipase C activities
Identifier: 5.7.2.3
Parent bin: Lipid metabolism > lipid degradation > phospholipase activities
Child terms with annotated genes: Lipid metabolism > lipid degradation > phospholipase activities > phospholipase C activities > phospholipase C (nPLC) (4)
